Organism: Tenacibaculum aiptasiae. Proteins placed by automatic annotation (unreviewed entries).

Sub-pathway: D-alanine from L-alanine
Step 1 of 1: alanine racemase (EC 5.1.1.1). Genes: alr (F7018_02250, A0A7J5AT43)
  L-alanine = D-alanine [RHEA:20249]

Pathway: D-alanine biosynthesis (amino-acid biosynthesis) in Tenacibaculum aiptasiae.
